Protein sumoylation in Lachancea meyersii CBS 8951

Class: Protein modification. Proteins placed by automatic annotation (unreviewed entries).

Other members. Genes: LAME_0D03620G (A0A1G4J7X7), LAME_0E12002G (A0A1G4JLT5), LAME_0F10154G (A0A1G4JVC8)
